Biotin metabolism - Arthrobacter jiangjiafuii
KEGG pathway ajg00780
Organism: Arthrobacter jiangjiafuii (Prokaryotes > Bacteria > Actinomycetota > Arthrobacter)
The steps and any description are KEGG's general ones. This genome's genes are matched to them by orthology.
Class: Metabolism > Metabolism of cofactors and vitamins

[Reactions]
Malonyl-[acp] methyl ester => 3-Ketoglutaryl-[acp] methyl ester. Malonyl-[acp] methyl ester + Malonyl-[acyl-carrier protein] <=> 3-Ketoglutaryl-[acp] methyl ester + CO2 + Acyl-carrier protein (R10115, EC 2.3.1.179). Catalysed by 3-oxoacyl-[acyl-carrier-protein] synthase II: fabF (KKR91_11110).
3-Ketoglutaryl-[acp] methyl ester => 3-Hydroxyglutaryl-[acp] methyl ester. 3-Ketoglutaryl-[acp] methyl ester + NADPH + H+ <=> 3-Hydroxyglutaryl-[acp] methyl ester + NADP+ (R10116, EC 1.1.1.100). Catalysed by 3-oxoacyl-[acyl-carrier protein] reductase: KKR91_03525, KKR91_09105, KKR91_09210, fabG (KKR91_12080).
Glutaryl-[acp] methyl ester => 3-Ketopimeloyl-[acp] methyl ester. Glutaryl-[acp] methyl ester + Malonyl-[acyl-carrier protein] <=> 3-Ketopimeloyl-[acp] methyl ester + CO2 + Acyl-carrier protein (R10119, EC 2.3.1.179). Catalysed by 3-oxoacyl-[acyl-carrier-protein] synthase II: fabF.
3-Ketopimeloyl-[acp] methyl ester => 3-Hydroxypimeloyl-[acp] methyl ester. 3-Ketopimeloyl-[acp] methyl ester + NADPH + H+ <=> 3-Hydroxypimeloyl-[acp] methyl ester + NADP+ (R10120, EC 1.1.1.100). Catalysed by 3-oxoacyl-[acyl-carrier protein] reductase: KKR91_03525, KKR91_09105, KKR91_09210, fabG.
Biotin => Biotinyl-5'-AMP. ATP + Biotin <=> Diphosphate + Biotinyl-5'-AMP (R01074, EC 6.3.4.15). Catalysed by BirA family transcriptional regulator, biotin operon repressor / biotin---[acetyl-CoA-carboxylase] ligase: KKR91_05190.
Biotinyl-5'-AMP => Holo-[carboxylase]. Biotinyl-5'-AMP + Apo-[carboxylase] <=> AMP + Holo-[carboxylase] (R05145, EC 6.3.4.15). Catalysed by BirA family transcriptional regulator, biotin operon repressor / biotin---[acetyl-CoA-carboxylase] ligase: KKR91_05190.
